Glyoxylate cycle in Aspergillus ochraceoroseus

Class: Carbohydrate metabolism. Proteins placed by automatic annotation (unreviewed entries).

Sub-pathway: (S)-malate from isocitrate
Step 2 of 2: malate synthase (EC 2.3.3.9). Genes: AOCH_006241 (A0A0F8X0T0)
  glyoxylate + acetyl-CoA + H2O = (S)-malate + CoA + H(+) [RHEA:18181]
